Organism: Elsinoe australis. Proteins placed by automatic annotation (unreviewed entries).

Sub-pathway: L-glutamate from 2-oxoglutarate and L-glutamine (NAD(+) route)
Step 1 of 1: glutamate synthase (NADH) (EC 1.4.1.14). Genes: B9Z65_2410 (A0A2P7ZAN8)
  2 L-glutamate + NAD(+) = L-glutamine + 2-oxoglutarate + NADH + H(+) [RHEA:13753]

Pathway: L-glutamate biosynthesis via GLT pathway (amino-acid biosynthesis) in Elsinoe australis.
